A KEGG organism pathway
Organism: Gluconobacter oxydans H24 (Prokaryotes > Bacteria > Alphaproteobacteria > Gluconobacter)
Derived from the reference map by orthology, which does not show that the pathway is active here.

## Reaction sequence 1 (genes listed for only part of it)
1) Tetrahydrofolate <=> 5,10-Methylenetetrahydrofolate. 5,10-Methylenetetrahydrofolate + Glycine + H2O <=> Tetrahydrofolate + L-Serine (R00945, EC 2.1.2.1). Catalysed by glycine hydroxymethyltransferase: B932_2687.
2) 5,10-Methylenetetrahydrofolate <=> 5,10-Methenyltetrahydrofolate. 5,10-Methylenetetrahydrofolate + NADP+ <=> 5,10-Methenyltetrahydrofolate + NADPH (R01220, EC 1.5.1.5). Catalysed by methylenetetrahydrofolate dehydrogenase (NADP+) / methenyltetrahydrofolate cyclohydrolase: B932_1393, B932_2827, B932_2830.
3) 5,10-Methenyltetrahydrofolate <=> 10-Formyltetrahydrofolate. 5,10-Methenyltetrahydrofolate + H2O <=> 10-Formyltetrahydrofolate + H+ (R01655, EC 3.5.4.9). Catalysed by methylenetetrahydrofolate dehydrogenase (NADP+) / methenyltetrahydrofolate cyclohydrolase: B932_1393, B932_2827, B932_2830.
4) 10-Formyltetrahydrofolate <=> Tetrahydrofolate. Reaction R00943. No gene is listed for this step.

## Reaction sequence 2 (genes listed for only part of it)
1) L-Methionine => S-Adenosyl-L-methionine. Orthophosphate + Diphosphate + S-Adenosyl-L-methionine <=> ATP + L-Methionine + H2O (R00177, EC 2.5.1.6). Catalysed by S-adenosylmethionine synthetase: B932_1306.
2) S-Adenosyl-L-methionine => S-Adenosyl-L-homocysteine. S-Adenosyl-L-methionine + DNA cytosine <=> S-Adenosyl-L-homocysteine + 5-Methylcytosine in DNA (R04858, EC 2.1.1.37). Catalysed by DNA (cytosine-5)-methyltransferase 1: B932_2369.
3) S-Adenosyl-L-homocysteine => L-Homocysteine. S-Adenosyl-L-homocysteine + H2O <=> Adenosine + L-Homocysteine (R00192, EC 3.13.2.1). Catalysed by adenosylhomocysteinase: B932_1052.
4) L-Serine + L-Homocysteine => L-Cystathionine. Reaction R01290. No gene is listed for this step.

## Further reactions
  5-Methyltetrahydrofolate <=> Tetrahydrofolate. 5-Methyltetrahydrofolate + L-Homocysteine <=> Tetrahydrofolate + L-Methionine (R00946, EC 2.1.1.13). Catalysed by 5-methyltetrahydrofolate--homocysteine methyltransferase: B932_3422.
  Tetrahydrofolate <=> 5,10-Methylenetetrahydrofolate. [Protein]-S8-aminomethyldihydrolipoyllysine + Tetrahydrofolate <=> Dihydrolipoylprotein + 5,10-Methylenetetrahydrofolate + Ammonia (R04125, EC 2.1.2.10). Catalysed by glycine cleavage system T protein (aminomethyltransferase): B932_1030.
  5,10-Methylenetetrahydrofolate <=> Tetrahydrofolate. 5,10-Methylenetetrahydrofolate + dUMP + NADPH + H+ <=> Tetrahydrofolate + dTMP + NADP+ (R06613, EC 2.1.1.148). Catalysed by thymidylate synthase (FAD): B932_1676.
  5,10-Methylenetetrahydrofolate => 5-Methyltetrahydrofolate. 5-Methyltetrahydrofolate + NAD+ <=> 5,10-Methylenetetrahydrofolate + NADH + H+ (R07168, EC 1.5.1.54). Catalysed by methylenetetrahydrofolate reductase (NADH): B932_0608, B932_2826.
  5,10-Methenyltetrahydrofolate => Folinic acid. Folinic acid <=> 5,10-Methenyltetrahydrofolate + H2O (R02300, EC 2.1.2.10). Catalysed by glycine cleavage system T protein (aminomethyltransferase): B932_1030.
  Folinic acid => 5,10-Methenyltetrahydrofolate. ATP + Folinic acid + H+ <=> ADP + Orthophosphate + 5,10-Methenyltetrahydrofolate (R02301, EC 6.3.3.2). Catalysed by 5-formyltetrahydrofolate cyclo-ligase: B932_2168.
  5,10-Methenyltetrahydrofolate => Tetrahydrofolate. 5'-Phosphoribosylglycinamide + 5,10-Methenyltetrahydrofolate + H2O <=> 5'-Phosphoribosyl-N-formylglycinamide + Tetrahydrofolate (R04326, EC 2.1.2.2). Catalysed by phosphoribosylglycinamide formyltransferase 1: B932_0046.
  10-Formyltetrahydrofolate => Tetrahydrofolate. 10-Formyltetrahydrofolate + H2O <=> Formate + Tetrahydrofolate (R00944, EC 3.5.1.10). Catalysed by formyltetrahydrofolate deformylase: B932_2800.
  10-Formyltetrahydrofolate <=> Tetrahydrofolate. 10-Formyltetrahydrofolate + 5'-Phosphoribosylglycinamide <=> Tetrahydrofolate + 5'-Phosphoribosyl-N-formylglycinamide (R04325, EC 2.1.2.2). Catalysed by phosphoribosylglycinamide formyltransferase 1: B932_0046.
  10-Formyltetrahydrofolate <=> Tetrahydrofolate. 10-Formyltetrahydrofolate + 1-(5'-Phosphoribosyl)-5-amino-4-imidazolecarboxamide <=> Tetrahydrofolate + 1-(5'-Phosphoribosyl)-5-formamido-4-imidazolecarboxamide (R04560, EC 2.1.2.3). Catalysed by phosphoribosylaminoimidazolecarboxamide formyltransferase / IMP cyclohydrolase: B932_1950.

## Other genes on the map
  B932_1028: glycine dehydrogenase [K00281; EC 1.4.4.2]
  B932_2706: dihydrolipoamide dehydrogenase [K00382; EC 1.8.1.4]
  B932_1029: glycine cleavage system H protein [K02437]

The pathway described above: One carbon pool by folate - Gluconobacter oxydans H24
KEGG pathway goh00670
Class: Metabolism > Metabolism of cofactors and vitamins

## Modules complete in this genome
  Glycine cleavage system (M00621)
